One subsystem of EMBL GEMs Nocardia farcinica NCTC11134, a genome-scale metabolic model of Nocardia farcinica NCTC11134: 111 reactions and 52 genes.
The model file names no subsystems; reactions are grouped by the subsystem or pathway that their identifiers have in BiGG, VMH, KEGG or MetaCyc, so a group may be only a fragment of its pathway.

- 1,2-Diacyl-sn-glycerol (dihexadecanoyl, n-C16:0) [periplasm] -> 1,2-Diacyl-sn-glycerol (dihexadecanoyl, n-C16:0) [cytosol]. 1,2 diacylglycerol transport via flipping (periplasm to cytoplasm, n-C16:0), no gene assigned.
- 1,2-Diacyl-sn-glycerol (dioctadecanoyl, n-C18:0) [periplasm] -> 1,2-Diacyl-sn-glycerol (dioctadecanoyl, n-C18:0) [cytosol]. 1,2 diacylglycerol transport via flipping (periplasm to cytoplasm, n-C18:0), no gene assigned.
- 2-dodecanoyl-sn-glycerol 3-phosphate [periplasm] -> 2-dodecanoyl-sn-glycerol 3-phosphate [cytosol]. 2-Acyl-sn-glycero-3-phosphatidate (n-C12:0) transporter via facilitated diffusion (periplasm), no gene assigned.
- 2-tetradec-7-enoyl-sn-glycerol 3-phosphate [periplasm] -> 2-tetradec-7-enoyl-sn-glycerol 3-phosphate [cytosol]. 2-Acyl-sn-glycero-3-phosphatidate (n-C14:1) transporter via facilitated diffusion (periplasm), no gene assigned.
- 2-Acyl-sn-glycero-3-phosphoethanolamine (n-C12:0) [periplasm] -> 2-Acyl-sn-glycero-3-phosphoethanolamine (n-C12:0) [cytosol]. 2-Acyl-sn-glycero-3-phosphoethanolamine (n-C12:0) transporter via facilitated diffusion (periplasm), no gene assigned.
- 2-Acyl-sn-glycero-3-phosphoethanolamine (n-C14:0) [periplasm] -> 2-Acyl-sn-glycero-3-phosphoethanolamine (n-C14:0) [cytosol]. 2-Acyl-sn-glycero-3-phosphoethanolamine (n-C14:0) transporter via facilitated diffusion (periplasm), no gene assigned.
- 2-Acyl-sn-glycero-3-phosphoethanolamine (n-C14:1) [periplasm] -> 2-Acyl-sn-glycero-3-phosphoethanolamine (n-C14:1) [cytosol]. 2-Acyl-sn-glycero-3-phosphoethanolamine (n-C14:1) transporter via facilitated diffusion (periplasm), no gene assigned.
- 2-Acyl-sn-glycero-3-phosphoethanolamine (n-C16:0) [periplasm] -> 2-Acyl-sn-glycero-3-phosphoethanolamine (n-C16:0) [cytosol]. 2-Acyl-sn-glycero-3-phosphoethanolamine (n-C16:0) transporter via facilitated diffusion (periplasm), no gene assigned.
- 2-Acyl-sn-glycero-3-phosphoethanolamine (n-C16:1) [periplasm] -> 2-Acyl-sn-glycero-3-phosphoethanolamine (n-C16:1) [cytosol]. 2-Acyl-sn-glycero-3-phosphoethanolamine (n-C16:1) transporter via facilitated diffusion (periplasm), no gene assigned.
- 2-Acyl-sn-glycero-3-phosphoethanolamine (n-C18:0) [periplasm] -> 2-Acyl-sn-glycero-3-phosphoethanolamine (n-C18:0) [cytosol]. 2-Acyl-sn-glycero-3-phosphoethanolamine (n-C18:0) transporter via facilitated diffusion (periplasm), no gene assigned.
- 2-Acyl-sn-glycero-3-phosphoethanolamine (n-C18:1) [periplasm] -> 2-Acyl-sn-glycero-3-phosphoethanolamine (n-C18:1) [cytosol]. 2-Acyl-sn-glycero-3-phosphoethanolamine (n-C18:1) transporter via facilitated diffusion (periplasm), no gene assigned.
- 2-Acyl-sn-glycero-3-phosphoglycerol (n-C12:0) [periplasm] -> 2-Acyl-sn-glycero-3-phosphoglycerol (n-C12:0) [cytosol]. 2-Acyl-sn-glycero-3-phosphoglycerol (n-C12:0) transporter via facilitated diffusion (periplasm), no gene assigned.
- 2-Acyl-sn-glycero-3-phosphoglycerol (n-C14:0) [periplasm] -> 2-Acyl-sn-glycero-3-phosphoglycerol (n-C14:0) [cytosol]. 2-Acyl-sn-glycero-3-phosphoglycerol (n-C14:0) transporter via facilitated diffusion (periplasm), no gene assigned.
- 2-Acyl-sn-glycero-3-phosphoglycerol (n-C14:1) [periplasm] -> 2-Acyl-sn-glycero-3-phosphoglycerol (n-C14:1) [cytosol]. 2-Acyl-sn-glycero-3-phosphoglycerol (n-C14:1) transporter via facilitated diffusion (periplasm), no gene assigned.
- 2-Acyl-sn-glycero-3-phosphoglycerol (n-C16:0) [periplasm] -> 2-Acyl-sn-glycero-3-phosphoglycerol (n-C16:0) [cytosol]. 2-Acyl-sn-glycero-3-phosphoglycerol (n-C16:0) transporter via facilitated diffusion (periplasm), no gene assigned.
- 2-Acyl-sn-glycero-3-phosphoglycerol (n-C16:1) [periplasm] -> 2-Acyl-sn-glycero-3-phosphoglycerol (n-C16:1) [cytosol]. 2-Acyl-sn-glycero-3-phosphoglycerol (n-C16:1) transporter via facilitated diffusion (periplasm), no gene assigned.
- 2-Acyl-sn-glycero-3-phosphoglycerol (n-C18:0) [periplasm] -> 2-Acyl-sn-glycero-3-phosphoglycerol (n-C18:0) [cytosol]. 2-Acyl-sn-glycero-3-phosphoglycerol (n-C18:0) transporter via facilitated diffusion (periplasm), no gene assigned.
- 2-Acyl-sn-glycero-3-phosphoglycerol (n-C18:1) [periplasm] -> 2-Acyl-sn-glycero-3-phosphoglycerol (n-C18:1) [cytosol]. 2-Acyl-sn-glycero-3-phosphoglycerol (n-C18:1) transporter via facilitated diffusion (periplasm), no gene assigned.
- H+ [periplasm] + 4-Hydroxyphenylacetate [periplasm] -> H+ [cytosol] + 4-Hydroxyphenylacetate [cytosol]. 4 hydroxyphenylacetate transport in via proton symport periplasm, encoded by WP_011210065.1 or WP_060590239.1.
- Acetate [periplasm] + H+ [periplasm] <-> Acetate [cytosol] + H+ [cytosol]. Acetate reversible transport via proton symport (periplasm), encoded by WP_060591108.1 or WP_060592509.1.
- Acetate [periplasm] + Sodium [periplasm] <-> Acetate [cytosol] + Sodium [cytosol]. Na+/Acetate symport (periplasm), encoded by WP_060591108.1 or WP_060592509.1.
- 2-Oxoglutarate [periplasm] + H+ [periplasm] <-> 2-Oxoglutarate [cytosol] + H+ [cytosol]. 2-oxoglutarate reversible transport via symport (periplasm), encoded by WP_011209348.1.
- Arsenite [cytosol] + Sodium [periplasm] -> Sodium [cytosol] + Arsenite [periplasm]. Arsenite transporter via sodium antiport (periplasm), encoded by WP_060594885.1.
- Arsenite [cytosol] + ATP [cytosol] + H2O [cytosol] -> ADP [cytosol] + H+ [cytosol] + Phosphate [cytosol] + Arsenite [periplasm]. Arsenite efflux via ATP hydrolysis (periplasm) (EC 3.6.3.16), encoded by WP_011207315.1.
- ATP [cytosol] + H2O [cytosol] + Butanesulfonate [periplasm] -> ADP [cytosol] + Butanesulfonate [cytosol] + H+ [cytosol] + Phosphate [cytosol]. Butanesulfonate transport via ABC system (periplasm), encoded by (WP_011208357.1 and WP_011208359.1 and WP_060594749.1) or (WP_011208359.1 and WP_060592943.1 and WP_060594749.1) or (WP_011208654.1 and WP_060592106.1 and WP_060592326.1).
- Butyrate (n-C4:0) [periplasm] + H+ [periplasm] <-> Butyrate (n-C4:0) [cytosol] + H+ [cytosol]. Butyrate transport via proton symport, reversible (periplasm), encoded by WP_060591108.1 or WP_060592509.1.
- Butyrate (n-C4:0) [periplasm] + Sodium [periplasm] -> Butyrate (n-C4:0) [cytosol] + Sodium [cytosol]. Butyrate transport via sodium symport (periplasm), encoded by WP_060591108.1 or WP_060592509.1.
- ATP [cytosol] + H2O [cytosol] + Calcium [periplasm] -> ADP [cytosol] + Calcium [cytosol] + H+ [cytosol] + Phosphate [cytosol]. Calcium transport via ABC system (periplasm) (EC 3.6.3.8), encoded by WP_060592520.1.
- Catechol [periplasm] <-> Catechol [cytosol]. Catechol transport via diffusion   periplasm, no gene assigned.
- ATP [cytosol] + H2O [cytosol] + Choline [periplasm] -> ADP [cytosol] + Choline [cytosol] + H+ [cytosol] + Phosphate [cytosol]. Choline transport via ABC system (periplasm), encoded by WP_011209614.1 and WP_011209782.1 and WP_060590787.1.
- ATP [cytosol] + H2O [cytosol] + L-Carnitine [periplasm] -> ADP [cytosol] + L-Carnitine [cytosol] + H+ [cytosol] + Phosphate [cytosol]. L-carnitine transport via ABC system (periplasm), encoded by WP_011209614.1 and WP_011209782.1 and WP_060590787.1.
- L-Carnitine [periplasm] + H+ [periplasm] <-> L-Carnitine [cytosol] + H+ [cytosol]. L-carnitine outward transport (H+ antiport), encoded by WP_060594758.1.
- D-Carnitine [periplasm] + H+ [periplasm] <-> D-Carnitine [cytosol] + H+ [cytosol]. D-carnitine outward transport (H+ antiport), encoded by WP_060594758.1.
- ATP [cytosol] + H2O [cytosol] + Crotonobetaine [periplasm] -> ADP [cytosol] + Crotonobetaine [cytosol] + H+ [cytosol] + Phosphate [cytosol]. Crotonobetaine transport via ABC system (periplasm), no gene assigned.
- Crotonobetaine [periplasm] + H+ [periplasm] <-> Crotonobetaine [cytosol] + H+ [cytosol]. Cronobetaine outward transport (H+ antiport), encoded by WP_060594758.1.
- ATP [cytosol] + H2O [cytosol] + Cu2+ [periplasm] -> ADP [cytosol] + Cu2+ [cytosol] + H+ [cytosol] + Phosphate [cytosol]. Copper transport via ABC system (periplasm) (EC 3.6.3.4), encoded by WP_011207835.1 and WP_060591855.1 and WP_060591859.1.
- L-Cysteine [cytosol] -> L-Cysteine [periplasm]. L-cysteine export via facilitated transport, encoded by WP_060593788.1.
- H+ [periplasm] + D-Lactate [periplasm] <-> H+ [cytosol] + D-Lactate [cytosol]. D-lactate transport via proton symport (periplasm), encoded by WP_060594905.1.
- ATP [cytosol] + H2O [cytosol] + Ethanesulfonate [periplasm] -> ADP [cytosol] + Ethanesulfonate [cytosol] + H+ [cytosol] + Phosphate [cytosol]. Ethanesulfonate transport via ABC system (periplasm), encoded by (WP_011208357.1 and WP_011208359.1 and WP_060594749.1) or (WP_011208359.1 and WP_060592943.1 and WP_060594749.1) or (WP_011208654.1 and WP_060592106.1 and WP_060592326.1).
- ATP [cytosol] + Enterochelin [cytosol] + H2O [cytosol] -> ADP [cytosol] + H+ [cytosol] + Phosphate [cytosol] + Enterochelin [periplasm]. Enterochelin transport2 via ABC system periplasm, encoded by WP_060594534.1.
- D-Galactose [periplasm] + H+ [periplasm] -> D-Galactose [cytosol] + H+ [cytosol]. D-galactose transport in via proton symport (periplasm), encoded by WP_011206734.1.
- D-Gluconate [periplasm] + H+ [periplasm] <-> D-Gluconate [cytosol] + H+ [cytosol]. D-gluconate transport via proton symport, reversible (periplasm), no gene assigned.
- D-Glucose [periplasm] + H+ [periplasm] -> D-Glucose [cytosol] + H+ [cytosol]. D-glucose transport in via proton symport (periplasm), encoded by WP_011206734.1.
- D-Glucuronate [periplasm] + H+ [periplasm] <-> D-Glucuronate [cytosol] + H+ [cytosol]. D-glucuronate transport via proton symport, reversible (periplasm), encoded by WP_060591594.1.
- ATP [cytosol] + H2O [cytosol] + Glycine betaine [periplasm] -> ADP [cytosol] + Glycine betaine [cytosol] + H+ [cytosol] + Phosphate [cytosol]. Glycine betaine transport via ABC system (periplasm), encoded by WP_011209614.1 and WP_011209782.1 and WP_060590787.1.
- Glycine betaine [periplasm] + H+ [periplasm] -> Glycine betaine [cytosol] + H+ [cytosol]. Glycine betaine transport via proton symport (periplasm), encoded by WP_060594758.1.
- Phosphate [cytosol] + Glycerol 3-phosphate [periplasm] -> Glycerol 3-phosphate [cytosol] + Phosphate [periplasm]. Glycerol-3-phosphate : phosphate antiporter (periplasm), no gene assigned.
- Glycolate [periplasm] + H+ [periplasm] <-> Glycolate [cytosol] + H+ [cytosol]. Glycolate transport via proton symport, reversible (periplasm), encoded by WP_060594905.1.
- Glycolate [periplasm] + Sodium [periplasm] -> Glycolate [cytosol] + Sodium [cytosol]. Glycolate transport via sodium symport (periplasm), encoded by WP_060592509.1.
- H2O [periplasm] <-> H2O [cytosol]. H2O transport via diffusion (periplasm), encoded by WP_041559939.1 (can also be spontaneous).
- H+ [periplasm] + Hexanoate (n-C6:0) [periplasm] <-> H+ [cytosol] + Hexanoate (n-C6:0) [cytosol]. Hexanoate transport via proton symport, reversible (periplasm), no gene assigned.
- ATP [cytosol] + H2O [cytosol] + L-Histidine [periplasm] -> ADP [cytosol] + H+ [cytosol] + L-Histidine [cytosol] + Phosphate [cytosol]. L-histidine transport via ABC system (periplasm) (EC 3.6.3.21), encoded by WP_011208421.1 and WP_041560031.1.
- H+ [periplasm] + L-Histidine [periplasm] <-> H+ [cytosol] + L-Histidine [cytosol]. L-histidine reversible transport via proton symport (periplasm), no gene assigned.
- Myo-Inositol [periplasm] + Sodium [periplasm] -> Myo-Inositol [cytosol] + Sodium [cytosol]. Na+/myo-inositol symporter (periplasm), encoded by WP_011211039.1.
- ATP [cytosol] + H2O [cytosol] + Isethionic acid [periplasm] -> ADP [cytosol] + H+ [cytosol] + Isethionic acid [cytosol] + Phosphate [cytosol]. Isethionate transport via ABC system (periplasm), encoded by (WP_011208357.1 and WP_011208359.1 and WP_060594749.1) or (WP_011208359.1 and WP_060592943.1 and WP_060594749.1) or (WP_011208654.1 and WP_060592106.1 and WP_060592326.1).
- Lactose [cytosol] + H+ [periplasm] -> H+ [cytosol] + Lactose [periplasm]. Lactose transport via proton aniport (periplasm), encoded by WP_060593303.1.
- ATP [cytosol] + H2O [cytosol] + L-Leucine [periplasm] -> ADP [cytosol] + H+ [cytosol] + L-Leucine [cytosol] + Phosphate [cytosol]. L-leucine transport via ABC system (periplasm), encoded by WP_011208403.1 and WP_041560025.1 and WP_060590442.1 and WP_060592422.1 and WP_060593426.1.
- H+ [periplasm] + Mn2+ [periplasm] -> H+ [cytosol] + Mn2+ [cytosol]. Manganese (Mn+2) transport in via proton symport (periplasm), encoded by WP_011208966.1 and WP_060591721.1 and WP_060591723.1.
- ATP [cytosol] + H2O [cytosol] + 1,2-didodecanoyl-sn-glycerol 3-phosphate [cytosol] -> ADP [cytosol] + H+ [cytosol] + Phosphate [cytosol] + 1,2-didodecanoyl-sn-glycerol 3-phosphate [periplasm]. Phosphatidate transport via ABC system (n-C12:0, periplasm), encoded by WP_060593817.1 or WP_060593948.1.
- ATP [cytosol] + H2O [cytosol] + 1,2-ditetradecanoyl-sn-glycerol 3-phosphate [cytosol] -> ADP [cytosol] + H+ [cytosol] + Phosphate [cytosol] + 1,2-ditetradecanoyl-sn-glycerol 3-phosphate [periplasm]. Phosphatidate transport via ABC system (n-C14:0, periplasm), encoded by WP_060593817.1 or WP_060593948.1.
- ATP [cytosol] + H2O [cytosol] + 1,2-ditetradec-7-enoyl-sn-glycerol 3-phosphate [cytosol] -> ADP [cytosol] + H+ [cytosol] + Phosphate [cytosol] + 1,2-ditetradec-7-enoyl-sn-glycerol 3-phosphate [periplasm]. Phosphatidate transport via ABC system (n-C14:1, periplasm), encoded by WP_060593817.1 or WP_060593948.1.
- ATP [cytosol] + H2O [cytosol] + 1,2-dihexadecanoyl-sn-glycerol 3-phosphate [cytosol] -> ADP [cytosol] + H+ [cytosol] + Phosphate [cytosol] + 1,2-dihexadecanoyl-sn-glycerol 3-phosphate [periplasm]. Phosphatidate transport via ABC system (n-C16:0, periplasm), encoded by WP_060593817.1 or WP_060593948.1.
- ATP [cytosol] + H2O [cytosol] + 1,2-dioctadecanoyl-sn-glycerol 3-phosphate [cytosol] -> ADP [cytosol] + H+ [cytosol] + Phosphate [cytosol] + 1,2-dioctadecanoyl-sn-glycerol 3-phosphate [periplasm]. Phosphatidate transport via ABC system (n-C18:0, periplasm), encoded by WP_060593817.1 or WP_060593948.1.
- ATP [cytosol] + H2O [cytosol] + 1,2-dioctadec-11-enoyl-sn-glycerol 3-phosphate [cytosol] -> ADP [cytosol] + H+ [cytosol] + Phosphate [cytosol] + 1,2-dioctadec-11-enoyl-sn-glycerol 3-phosphate [periplasm]. Phosphatidate transport via ABC system (n-C18:1, periplasm), encoded by WP_060593817.1 or WP_060593948.1.
- Sodium [periplasm] + Phenylacetic acid [periplasm] <-> Sodium [cytosol] + Phenylacetic acid [cytosol]. Phenylacetic acid transport via sodium symport MSF, no gene assigned.
- ATP [cytosol] + H2O [cytosol] + Phosphatidylethanolamine (didodecanoyl, n-C12:0) [cytosol] -> ADP [cytosol] + H+ [cytosol] + Phosphate [cytosol] + Phosphatidylethanolamine (didodecanoyl, n-C12:0) [periplasm]. Phosphatidylethanolamine transport via ABC system (n-C12:0, periplasm), encoded by WP_060593817.1 or WP_060593948.1.
- ATP [cytosol] + H2O [cytosol] + Phosphatidylethanolamine (ditetradecanoyl, n-C14:0) [cytosol] -> ADP [cytosol] + H+ [cytosol] + Phosphate [cytosol] + Phosphatidylethanolamine (ditetradecanoyl, n-C14:0) [periplasm]. Phosphatidylethanolamine transport via ABC system (n-C14:0, periplasm), encoded by WP_060593817.1 or WP_060593948.1.
- ATP [cytosol] + H2O [cytosol] + Phosphatidylethanolamine (ditetradec-7-enoyl, n-C14:1) [cytosol] -> ADP [cytosol] + H+ [cytosol] + Phosphate [cytosol] + Phosphatidylethanolamine (ditetradec-7-enoyl, n-C14:1) [periplasm]. Phosphatidylethanolamine transport via ABC system (n-C14:1, periplasm), encoded by WP_060593817.1 or WP_060593948.1.
- ATP [cytosol] + H2O [cytosol] + Phosphatidylethanolamine (dihexadecanoyl, n-C16:0) [cytosol] -> ADP [cytosol] + H+ [cytosol] + Phosphate [cytosol] + Phosphatidylethanolamine (dihexadecanoyl, n-C16:0) [periplasm]. Phosphatidylethanolamine transport via ABC system (n-C16:0, periplasm), encoded by WP_060593817.1 or WP_060593948.1.
- ATP [cytosol] + H2O [cytosol] + Phosphatidylethanolamine (dihexadec-9enoyl, n-C16:1) [cytosol] -> ADP [cytosol] + H+ [cytosol] + Phosphate [cytosol] + Phosphatidylethanolamine (dihexadec-9enoyl, n-C16:1) [periplasm]. Phosphatidylethanolamine transport via ABC system (n-C16:1, periplasm), encoded by WP_060593817.1 or WP_060593948.1.
- ATP [cytosol] + H2O [cytosol] + Phosphatidylethanolamine (dioctadecanoyl, n-C18:0) [cytosol] -> ADP [cytosol] + H+ [cytosol] + Phosphate [cytosol] + Phosphatidylethanolamine (dioctadecanoyl, n-C18:0) [periplasm]. Phosphatidylethanolamine transport via ABC system (n-C18:0, periplasm), encoded by WP_060593817.1 or WP_060593948.1.
- ATP [cytosol] + H2O [cytosol] + Phosphatidylethanolamine (dioctadec-11-enoyl, n-C18:1) [cytosol] -> ADP [cytosol] + H+ [cytosol] + Phosphate [cytosol] + Phosphatidylethanolamine (dioctadec-11-enoyl, n-C18:1) [periplasm]. Phosphatidylethanolamine transport via ABC system (n-C18:1, periplasm), encoded by WP_060593817.1 or WP_060593948.1.
- ATP [cytosol] + H2O [cytosol] + Phosphatidylglycerol (didodecanoyl, n-C12:0) [cytosol] -> ADP [cytosol] + H+ [cytosol] + Phosphate [cytosol] + Phosphatidylglycerol (didodecanoyl, n-C12:0) [periplasm]. Phosphatidylglycerol transport via ABC system (n-C12:0, periplasm), encoded by WP_060593817.1 or WP_060593948.1.
- ATP [cytosol] + H2O [cytosol] + Phosphatidylglycerol (ditetradecanoyl, n-C14:0) [cytosol] -> ADP [cytosol] + H+ [cytosol] + Phosphate [cytosol] + Phosphatidylglycerol (ditetradecanoyl, n-C14:0) [periplasm]. Phosphatidylglycerol transport via ABC system (n-C14:0, periplasm), encoded by WP_060593817.1 or WP_060593948.1.
- ATP [cytosol] + H2O [cytosol] + Phosphatidylglycerol (ditetradec-7-enoyl, n-C14:1) [cytosol] -> ADP [cytosol] + H+ [cytosol] + Phosphate [cytosol] + Phosphatidylglycerol (ditetradec-7-enoyl, n-C14:1) [periplasm]. Phosphatidylglycerol transport via ABC system (n-C14:1, periplasm), encoded by WP_060593817.1 or WP_060593948.1.
- ATP [cytosol] + H2O [cytosol] + Phosphatidylglycerol (dihexadecanoyl, n-C16:0) [cytosol] -> ADP [cytosol] + H+ [cytosol] + Phosphate [cytosol] + Phosphatidylglycerol (dihexadecanoyl, n-C16:0) [periplasm]. Phosphatidylglycerol transport via ABC system (n-C16:0, periplasm), encoded by WP_060593817.1 or WP_060593948.1.
- ATP [cytosol] + H2O [cytosol] + Phosphatidylglycerol (dihexadec-9-enoyl, n-C16:1) [cytosol] -> ADP [cytosol] + H+ [cytosol] + Phosphate [cytosol] + Phosphatidylglycerol (dihexadec-9-enoyl, n-C16:1) [periplasm]. Phosphatidylglycerol transport via ABC system (n-C16:1, periplasm), encoded by WP_060593817.1 or WP_060593948.1.
- ATP [cytosol] + H2O [cytosol] + Phosphatidylglycerol (dioctadecanoyl, n-C18:0) [cytosol] -> ADP [cytosol] + H+ [cytosol] + Phosphate [cytosol] + Phosphatidylglycerol (dioctadecanoyl, n-C18:0) [periplasm]. Phosphatidylglycerol transport via ABC system (n-C18:0, periplasm), encoded by WP_060593817.1 or WP_060593948.1.
- ATP [cytosol] + H2O [cytosol] + Phosphatidylglycerol (dioctadec-11-enoyl, n-C18:1) [cytosol] -> ADP [cytosol] + H+ [cytosol] + Phosphate [cytosol] + Phosphatidylglycerol (dioctadec-11-enoyl, n-C18:1) [periplasm]. Phosphatidylglycerol transport via ABC system (n-C18:1, periplasm), encoded by WP_060593817.1 or WP_060593948.1.
- ATP [cytosol] + H2O [cytosol] + Phosphatidylglycerophosphate (dihexadecanoyl, n-C16:0) [cytosol] -> ADP [cytosol] + H+ [cytosol] + Phosphate [cytosol] + Phosphatidylglycerophosphate (dihexadecanoyl, n-C16:0) [periplasm]. Phosphatidylglycerophosphate transport via ABC system (n-C16:0, periplasm), encoded by WP_060593817.1 or WP_060593948.1.
- ATP [cytosol] + H2O [cytosol] + Protoheme [cytosol] -> ADP [cytosol] + H+ [cytosol] + Phosphate [cytosol] + Protoheme [periplasm]. Protoheme transport via ABC system (periplasm) (EC 3.6.3.41), no gene assigned.
- H+ [periplasm] + Propionate (n-C3:0) [periplasm] -> H+ [cytosol] + Propionate (n-C3:0) [cytosol]. H+/Propionate symporter (periplasm), encoded by WP_060591108.1 or WP_060592509.1.
- Sodium [periplasm] + Propionate (n-C3:0) [periplasm] -> Sodium [cytosol] + Propionate (n-C3:0) [cytosol]. Na+/Propionate symporter (periplasm), encoded by WP_060591108.1 or WP_060592509.1.
- ATP [cytosol] + H2O [cytosol] + L-Proline [periplasm] -> ADP [cytosol] + H+ [cytosol] + Phosphate [cytosol] + L-Proline [cytosol]. L-proline transport via ABC system (periplasm), encoded by WP_011209614.1 and WP_011209782.1 and WP_060590787.1.
- H+ [periplasm] + L-Proline [periplasm] <-> H+ [cytosol] + L-Proline [cytosol]. L-proline reversible transport via proton symport (periplasm), encoded by WP_060592898.1 or WP_060594758.1.
- ATP [cytosol] + H2O [cytosol] + Putrescine [periplasm] -> ADP [cytosol] + H+ [cytosol] + Phosphate [cytosol] + Putrescine [cytosol]. Putrescine transport via ABC system (periplasm) (EC 3.6.3.31), encoded by WP_060591929.1.
- H+ [periplasm] + Putrescine [periplasm] -> H+ [cytosol] + Putrescine [cytosol]. Putrescine transport in via proton symport, encoded by WP_011208717.1 or WP_060591190.1.
- P-methyltoluene [periplasm] <-> P-methyltoluene [cytosol]. P XYLtpp, no gene assigned.
- H+ [periplasm] + Pyruvate [periplasm] <-> H+ [cytosol] + Pyruvate [cytosol]. Pyruvate reversible transport via proton symport (periplasm), encoded by WP_060591108.1 or WP_060592509.1.
- Sodium [periplasm] + Pyruvate [periplasm] -> Sodium [cytosol] + Pyruvate [cytosol]. Pyruvate transport via sodium symport, encoded by WP_060591108.1 or WP_060592509.1.
- ATP [cytosol] + H2O [cytosol] + Salmochelin-S4 [cytosol] -> ADP [cytosol] + H+ [cytosol] + Phosphate [cytosol] + Salmochelin-S4 [periplasm]. Salmochelin S4 transport via ABC system periplasm, encoded by WP_060594534.1.
- H+ [periplasm] + Shikimate [periplasm] -> H+ [cytosol] + Shikimate [cytosol]. Shikimate transport in via proton symport (periplasm), encoded by WP_011208939.1 or WP_082668567.1.
- ATP [cytosol] + H2O [cytosol] + Sulfoacetate [periplasm] -> ADP [cytosol] + H+ [cytosol] + Phosphate [cytosol] + Sulfoacetate [cytosol]. Sulfoacetate transport via ABC system (periplasm), encoded by (WP_011208357.1 and WP_011208359.1 and WP_060594749.1) or (WP_011208359.1 and WP_060592943.1 and WP_060594749.1) or (WP_011208654.1 and WP_060592106.1 and WP_060592326.1).
- D-tartrate [periplasm] <-> D-tartrate [cytosol]. D Tartrate facilitated transport periplasm, no gene assigned.
- H+ [periplasm] + Toluene [periplasm] -> H+ [cytosol] + Toluene [cytosol]. Toluene transport in via proton symport, no gene assigned.
- Urea [periplasm] <-> Urea [cytosol]. Urea transport via facilitate diffusion (periplasm), no gene assigned.
- L-Arabinose [periplasm] + H+ [periplasm] <-> L-Arabinose [cytosol] + H+ [cytosol]. L-arabinose transport via proton symport (periplasm), encoded by WP_060591594.1.
- L-Arabinose [cytosol] + H+ [periplasm] -> H+ [cytosol] + L-Arabinose [periplasm]. L-arabinose transport via proton antiport (periplasm), encoded by WP_060593303.1.
- ATP [cytosol] + H2O [cytosol] + L-Arginine [periplasm] -> ADP [cytosol] + L-Arginine [cytosol] + H+ [cytosol] + Phosphate [cytosol]. L-arginine transport via ABC system (periplasm) (EC 3.6.3.21), encoded by WP_011208421.1 and WP_041560031.1.
- Ornithine [cytosol] + L-Arginine [periplasm] <-> L-Arginine [cytosol] + Ornithine [periplasm]. Arginine/ornithine antiporter (periplasm), encoded by WP_011209811.1.
- L-Arginine [cytosol] + H+ [periplasm] -> H+ [cytosol] + L-Arginine [periplasm]. L-arginine transport out via proton antiport (cytoplasm to periplasm), encoded by WP_011206674.1.
- H+ [periplasm] + Arsenate [periplasm] <-> Arsenate [cytosol] + H+ [cytosol]. Arsenate reversible transport via symport (periplasm), no gene assigned.
- Arsenate [cytosol] + Sodium [periplasm] -> Sodium [cytosol] + Arsenate [periplasm]. Arsenate transporter via sodium antiport (periplasm), encoded by WP_060594885.1.
- H+ [periplasm] + D Arabinose [periplasm] -> H+ [cytosol] + D Arabinose [cytosol]. D-arabinose transport via proton symport (periplasm), encoded by WP_060591594.1.
- H+ [periplasm] + D Arabinose [cytosol] -> H+ [cytosol] + D Arabinose [periplasm]. D-arabinose transport via proton antiport (periplasm), encoded by WP_060593273.1 or WP_060593303.1.
- ATP [cytosol] + Reduced glutathione [cytosol] + H2O [cytosol] -> ADP [cytosol] + H+ [cytosol] + Phosphate [cytosol] + Reduced glutathione [periplasm]. Glutathione export via ABC system (cytoplasm to periplasm), encoded by WP_060593817.1.
- ATP [cytosol] + H2O [cytosol] + Reduced glutathione [periplasm] -> ADP [cytosol] + Reduced glutathione [cytosol] + H+ [cytosol] + Phosphate [cytosol]. Reduced glutathione via ABC system (periplasm), no gene assigned.
- ATP [cytosol] + H2O [cytosol] + L-Lysine [periplasm] -> ADP [cytosol] + H+ [cytosol] + L-Lysine [cytosol] + Phosphate [cytosol]. L-lysine transport via ABC system (periplasm) (EC 3.6.3.21), encoded by WP_011208421.1 and WP_041560031.1.
- L-Lysine [cytosol] + H+ [periplasm] -> H+ [cytosol] + L-Lysine [periplasm]. L-lysine transport out via proton antiport (cytoplasm to periplasm), encoded by WP_011206674.1 or WP_060591055.1.
- H+ [periplasm] + Melibiose [periplasm] -> H+ [cytosol] + Melibiose [cytosol]. Melibiose transport in via symport (periplasm), no gene assigned.
- Melibiose [cytosol] + H+ [periplasm] -> H+ [cytosol] + Melibiose [periplasm]. Melibiose transport in via antiport (periplasm), encoded by WP_060593303.1.

Subsystem: Transport, Inner Membrane